Pentose phosphate pathway in Metarhizium album ARSEF 1941

Class: Carbohydrate degradation. Proteins placed by automatic annotation (unreviewed entries).

Sub-pathway: D-ribose 5-phosphate from D-ribulose 5-phosphate (non-oxidative stage)
Step 1 of 1: ribose-5-phosphate isomerase (EC 5.3.1.6). Genes: MAM_03023 (A0A0B2X285)
  aldehydo-D-ribose 5-phosphate = D-ribulose 5-phosphate [RHEA:14657]

Sub-pathway: D-glyceraldehyde 3-phosphate and beta-D-fructose 6-phosphate from D-ribose 5-phosphate and D-xylulose 5-phosphate (non-oxidative stage)
Step 2 of 3: transaldolase (EC 2.2.1.2). Genes: MAM_02089 (A0A0B2X4D2)
  D-sedoheptulose 7-phosphate + D-glyceraldehyde 3-phosphate = D-erythrose 4-phosphate + beta-D-fructose 6-phosphate [RHEA:17053]

Sub-pathway: D-ribulose 5-phosphate from D-glucose 6-phosphate (oxidative stage)
Step 1 of 3: glucose-6-phosphate dehydrogenase (NADP(+)) (EC 1.1.1.49); glucose-6-phosphate dehydrogenase [NAD(P)(+)] (EC 1.1.1.363). Genes: MAM_03621 (A0A0B2WYJ4)
  D-glucose 6-phosphate + NADP(+) = 6-phospho-D-glucono-1,5-lactone + NADPH + H(+) [RHEA:15841]
Step 2 of 3: 6-phosphogluconolactonase (EC 3.1.1.31). Genes: MAM_05825 (A0A0B2WRM5)
  6-phospho-D-glucono-1,5-lactone + H2O = 6-phospho-D-gluconate + H(+) [RHEA:12556]
Step 3 of 3: phosphogluconate dehydrogenase (NADP(+)-dependent, decarboxylating) (EC 1.1.1.44). Genes: MAM_06808 (A0A0B2WNU3)
  6-phospho-D-gluconate + NADP(+) = D-ribulose 5-phosphate + CO2 + NADPH [RHEA:10116]

Sub-pathway: D-xylulose 5-phosphate from D-ribulose 5-phosphate (non-oxidative stage)
Step 1 of 1: ribulose-phosphate 3-epimerase (EC 5.1.3.1). Genes: MAM_01878 (A0A0B2X3F1)
  D-ribulose 5-phosphate = D-xylulose 5-phosphate [RHEA:13677]
